Protein biosynthesis > ribosome biogenesis > small ribosomal subunit (SSU) > SSU proteome > component RPS8
Zostera marina, MapMan bin assignment (PLAZA 5.0)

Identifier: 17.1.3.1.9
Parent bin: Protein biosynthesis > ribosome biogenesis > small ribosomal subunit (SSU) > SSU proteome

Genes assigned to this bin (2):
- Zosma01g34170
- Zosma03g15680
